8030 (GEMsforTrophicLevels): Biopterin metabolism
Organism: Salmo salar
27 reactions and 17 genes.

- GTP + H2O → 6-[(1S,2R)-1,2-dihydroxy-3-triphosphooxypropyl]-7,8-dihydropterin + formate + H+ in the cytosol. HMR_4160 (EC 3.5.4.16), encoded by ENSSSAG00000009569 or ENSSSAG00000074752. PMID 10727395.
- 6-[(1S,2R)-1,2-dihydroxy-3-triphosphooxypropyl]-7,8-dihydropterin → 6-pyruvoyltetrahydropterin + triphosphate in the cytosol. HMR_4163 (EC 4.2.3.12), encoded by pts. PMID 7493990.
- 6-pyruvoyltetrahydropterin + 2 H+ + 2 NADPH ⇌ 2 NADP+ + tetrahydrobiopterin in the cytosol. HMR_4165 (EC 1.1.1.153), encoded by ENSSSAG00000058189.
- dihydrobiopterin + H+ + NADPH ⇌ NADP+ + tetrahydrobiopterin in the cytosol. HMR_4523 (EC 1.5.1.34), encoded by ENSSSAG00000015891 or LOC106611553 or dhpr. PMID 7317032.
- O2 + tetrahydrobiopterin + tryptophan → 5-hydroxy-L-tryptophan + dihydrobiopterin + H2O in the cytosol. L-Tryptophan, Tetrahydrobiopterin:Oxygen Oxidoreductase (5-Hydroxylating) (EC 1.14.16.4), encoded by ENSSSAG00000044778 or ENSSSAG00000058033 or tph2 or ENSSSAG00000068770.
- 5-methyl-THF + dihydrobiopterin → 5,10-methylene-THF + H+ + tetrahydrobiopterin in the cytosol. HMR_8740, no gene assigned.
- 6-pyruvoyltetrahydropterin + H+ + NADPH → 6-lactoyl-5,6,7,8-tetrahydropterin + NADP+ in the cytosol. HMR_4166 (EC 1.1.1.153, 1.1.1.220), encoded by ENSSSAG00000058189. PMID 1883349, 2511841.
- 6-lactoyl-5,6,7,8-tetrahydropterin + H+ + NADPH → NADP+ + tetrahydrobiopterin in the cytosol. HMR_4167 (EC 1.1.1.153), encoded by ENSSSAG00000058189. PMID 1883349.
- 6-[(1S,2R)-1,2-dihydroxy-3-triphosphooxypropyl]-7,8-dihydropterin + 3 H2O → dihydroneopterin + 2 H+ + 3 Pi in the cytosol. 2-Amino-4-Hydroxy-6- (Erythro-1, 2, 3-Trihydroxypropyl) Dihydropteridine Triphosphate Phosphohydrolase (Alkaline Optimum) (EC 3.1.3.1), encoded by LOC100286407 or LOC106565890 or alpi.2 or ppb. PMID 1730777.
- 2,5-diamino-6-(5-triphosphoryl-3,4-trihydroxy-2-oxopentyl)-amino-4-oxopyrimidine ⇌ 6-[(1S,2R)-1,2-dihydroxy-3-triphosphooxypropyl]-7,8-dihydropterin + H2O in the cytosol. HMR_4817 (EC 3.5.4.16), encoded by ENSSSAG00000009569 or ENSSSAG00000074752. PMID 10727395.
- 2,5-diaminopyrimidine nucleoside triphosphate + formate + H+ ⇌ formamidopyrimidine nucleoside triphosphate + H2O in the cytosol. HMR_4833 (EC 3.5.4.16), encoded by ENSSSAG00000009569 or ENSSSAG00000074752. PMID 10727395.
- GTP + H2O → 6-[(1S,2R)-1,2-dihydroxy-3-triphosphooxypropyl]-7,8-dihydropterin + formate + H+ in the nucleus. HMR_4162 (EC 3.5.4.16), encoded by ENSSSAG00000009569 or ENSSSAG00000074752. PMID 10727395.
- 2,5-diamino-6-(5-triphosphoryl-3,4-trihydroxy-2-oxopentyl)-amino-4-oxopyrimidine ⇌ 6-[(1S,2R)-1,2-dihydroxy-3-triphosphooxypropyl]-7,8-dihydropterin + H2O in the nucleus. HMR_4818 (EC 3.5.4.16), encoded by ENSSSAG00000009569 or ENSSSAG00000074752. PMID 10727395.
- 6-[(1S,2R)-1,2-dihydroxy-3-triphosphooxypropyl]-7,8-dihydropterin → 6-pyruvoyltetrahydropterin + triphosphate in the nucleus. HMR_8738 (EC 4.2.3.12), encoded by pts.
- 6-pyruvoyltetrahydropterin + 2 H+ + 2 NADPH → 2 NADP+ + tetrahydrobiopterin in the nucleus. HMR_8739 (EC 1.1.1.153), encoded by ENSSSAG00000058189.
- 2,5-diaminopyrimidine nucleoside triphosphate + formate + H+ ⇌ formamidopyrimidine nucleoside triphosphate + H2O in the nucleus. HMR_4834 (EC 3.5.4.16), encoded by ENSSSAG00000009569 or ENSSSAG00000074752. PMID 10727395.
- GTP + H2O → formamidopyrimidine nucleoside triphosphate in the cytosol. HMR_4169 (EC 3.5.4.16), encoded by ENSSSAG00000009569 or ENSSSAG00000074752. PMID 10727395.
- GTP + H2O → formamidopyrimidine nucleoside triphosphate in the nucleus. HMR_4170 (EC 3.5.4.16), encoded by ENSSSAG00000009569 or ENSSSAG00000074752. PMID 10727395.
- 4alpha-hydroxytetrahydrobiopterin ⇌ H2O + O2-4a-cyclic-tetrahydrobiopterin in the cytosol. HMR_4539 (EC 4.2.1.96), encoded by phs or pcbd1. PMID 10727395, 8921004.
- O2-4a-cyclic-tetrahydrobiopterin ⇌ quinonoid dihydrobiopterin in the cytosol. HMR_4541 (EC 4.2.1.96), encoded by phs or pcbd1.
- 4alpha-hydroxytetrahydrobiopterin ⇌ H2O + quinonoid dihydrobiopterin in the cytosol. HMR_4543 (EC 4.2.1.96), encoded by phs or pcbd1. PMID 1988938, 1355046, 10727395.
- 4alpha-hydroxytetrahydrobiopterin ⇌ H2O + O2-4a-cyclic-tetrahydrobiopterin in the nucleus. HMR_4540 (EC 4.2.1.96), encoded by phs or pcbd1. PMID 10727395, 8921004.
- O2-4a-cyclic-tetrahydrobiopterin ⇌ quinonoid dihydrobiopterin in the nucleus. HMR_4542 (EC 4.2.1.96), encoded by phs or pcbd1. PMID 8921004.
- 4alpha-hydroxytetrahydrobiopterin ⇌ H2O + quinonoid dihydrobiopterin in the nucleus. HMR_4544 (EC 4.2.1.96), encoded by phs or pcbd1. PMID 1988938, 1355046, 10727395.
- 2,5-diamino-6-(5-triphosphoryl-3,4-trihydroxy-2-oxopentyl)-amino-4-oxopyrimidine ⇌ 2,5-diaminopyrimidine nucleoside triphosphate in the cytosol. HMR_4835 (EC 3.5.4.16), encoded by ENSSSAG00000009569 or ENSSSAG00000074752. PMID 10727395.
- 2,5-diamino-6-(5-triphosphoryl-3,4-trihydroxy-2-oxopentyl)-amino-4-oxopyrimidine ⇌ 2,5-diaminopyrimidine nucleoside triphosphate in the nucleus. HMR_4836 (EC 3.5.4.16), encoded by ENSSSAG00000009569 or ENSSSAG00000074752. PMID 10727395.
- 4alpha-hydroxytetrahydrobiopterin → dihydrobiopterin + H2O in the cytosol. HMR_8538 (EC 4.2.1.96), encoded by phs or pcbd1.

Genes: ENSSSAG00000009569, ENSSSAG00000074752, pts, ENSSSAG00000058189, ENSSSAG00000015891, LOC106611553, dhpr, phs, pcbd1, LOC100286407, LOC106565890, alpi.2, ppb, ENSSSAG00000044778, ENSSSAG00000058033, tph2, ENSSSAG00000068770